Cytokinins-O-glucoside biosynthesis

Organism: Citrullus lanatus
Source: Plant Reactome R-CLA-1119473; GO: cytokinin biosynthetic process (GO:0009691)

Inferred computationally, by protein orthology, from the curated rice pathway; names of forms and residue numbers follow that pathway's proteins.

Part of: Hormone signaling, transport, and metabolism

Steps (the source gives no order):

(1) trans-zeatin+UDP-D-glucose->trans-zeatin-O-glucoside+UDP
Equation: trans-zeatin + UDP-Glc -> trans-zeatin-O-glucoside + UDP
Takes place in: cytosol
Catalysed by: Trans-zeatin O-beta-D-glucosyltransferase, trans-zeatin O-beta-D-glucosyltransferase activity (EC 2.4.1.203)
Where:
  UDP-Glc = UDP-alpha-D-glucose(2-)
  Trans-zeatin O-beta-D-glucosyltransferase = any of Homologues of UDP-glucoronosyl and UDP-glucosyl transferase (LOC_OS02G11640.1), Homologues of UDP-glucoronosyl and UDP-glucosyl transferase domain containing protein (LOC_OS07G13660.1), Homologues of cytokinin-O-glucosyltransferase 2 (LOC_OS02G28900.1), Homologues of cytokinin-O-glucosyltransferase 2 (LOC_OS04G25800.1)
  Homologues of UDP-glucoronosyl and UDP-glucosyl transferase (LOC_OS02G11640.1) = any of Cla017769, Cla017772, Cla016031, Cla017774, Cla017771, Cla017773, Cla018346, Cla017770, Cla018345, Cla017768
  Homologues of UDP-glucoronosyl and UDP-glucosyl transferase domain containing protein (LOC_OS07G13660.1) = any of Cla006564, Cla012107
  Homologues of cytokinin-O-glucosyltransferase 2 (LOC_OS02G28900.1) = any of Cla012864, Cla006361, Cla014137, Cla012866, Cla012867, Cla012862, Cla023018, Cla006379, Cla012869, Cla006375
  Homologues of cytokinin-O-glucosyltransferase 2 (LOC_OS04G25800.1) = any of Cla012864, Cla006361, Cla014059, Cla014137, Cla012866, Cla012867, Cla012862, Cla023018, Cla006379, Cla012869, Cla006375

(2) dihydrozeatin+UDP-D-glucose->dihydrozeatin-O-glucoside+UDP
Equation: dihydrozeatin + UDP-Glc -> dihydrozeatin-O-glucoside + UDP
Takes place in: cytosol
Catalysed by: Trans-zeatin O-beta-D-glucosyltransferase, glycosyltransferase activity (EC 2.4)

(3) cis-zeatin+UDP-D-glucose->cis-zeatin-O-glucoside+UDP
Equation: cis-zeatin + UDP-Glc -> cis-zeatin-O-glucoside + UDP
Takes place in: cytosol
Catalysed by: Trans-zeatin O-beta-D-glucosyltransferase, cis-zeatin O-beta-D-glucosyltransferase activity (EC 2.4.1.215)

(4) dihydrozeatin-9-N-glucoside+UDP-D-glucose->dihydrozeatin-9-N-glucoside-O-glucoside+UDP
Equation: dihydrozeatin-9-N-glucoside + UDP-Glc -> dihydrozeatin-9-N-glucoside-O-glucoside + UDP
Takes place in: cytosol
Catalysed by: Trans-zeatin O-beta-D-glucosyltransferase, glycosyltransferase activity (EC 2.4)
Where:
  dihydrozeatin-9-N-glucoside = 9-(alpha-D-glucosyl)dihydrozeatin

Participating genes (23): Cla006361, Cla006375, Cla006379, Cla006564, Cla012107, Cla012862, Cla012864, Cla012866, Cla012867, Cla012869, Cla014059, Cla014137, Cla016031, Cla017768, Cla017769, Cla017770, Cla017771, Cla017772, Cla017773, Cla017774, Cla018345, Cla018346, Cla023018